beta-Alanine metabolism - Ostrea edulis (European flat oyster)
KEGG pathway oed00410
Organism: Ostrea edulis (European flat oyster) (Eukaryotes > Animals > other Protostomes > Mollusks)
Derived from the reference map by orthology, which does not show that the pathway is active here.
Class: Metabolism > Metabolism of other amino acids

[Pyrimidine degradation, uracil => beta-alanine, thymine => 3-aminoisobutanoate (module M00046, complete in this genome)]
1) Uracil <=> 5,6-Dihydrouracil. 5,6-Dihydrouracil + NADP+ <=> Uracil + NADPH + H+ (R00978, EC 1.3.1.2). Catalysed by dihydropyrimidine dehydrogenase (NADP+): 125669990.
2) 5,6-Dihydrouracil <=> 3-Ureidopropionate. 5,6-Dihydrouracil + H2O <=> 3-Ureidopropionate (R02269, EC 3.5.2.2). Catalysed by dihydropyrimidinase: 125683643.
3) 3-Ureidopropionate <=> beta-Alanine. 3-Ureidopropionate + H2O <=> beta-Alanine + CO2 + Ammonia (R00905, EC 3.5.1.6). Catalysed by beta-ureidopropionase: 125659674.
4) New starting compound: Thymine => (R)-5,6-Dihydrothymine. (R)-5,6-Dihydrothymine + NADP+ <=> Thymine + NADPH + H+ (R01415, EC 1.3.1.2). Catalysed by dihydropyrimidine dehydrogenase (NADP+): 125669990.
5) (R)-5,6-Dihydrothymine => (R)-3-Ureidoisobutyrate. (R)-5,6-Dihydrothymine + H2O <=> (R)-3-Ureidoisobutyrate (R03055, EC 3.5.2.2). Catalysed by dihydropyrimidinase: 125683643.
6) (R)-3-Ureidoisobutyrate => (R)-3-Amino-2-methylpropanoate. (R)-3-Ureidoisobutyrate + H2O <=> (R)-3-Amino-2-methylpropanoate + CO2 + Ammonia (R04666, EC 3.5.1.6). Catalysed by beta-ureidopropionase: 125659674.

[Malonate semialdehyde pathway, propanoyl-CoA => acetyl-CoA (module M00013, partly present)]
1) Propanoyl-CoA <=> Propenoyl-CoA. Electron-transferring flavoprotein + Propanoyl-CoA <=> Reduced electron-transferring flavoprotein + Propenoyl-CoA (R04432, EC 1.3.8.1). Catalysed by butyryl-CoA dehydrogenase: 125664097. Alternatively: Propanoyl-CoA + Oxygen <=> Propenoyl-CoA + Hydrogen peroxide (R12356, EC 1.3.3.6). Catalysed by acyl-CoA oxidase: 125646276, 125654647, 125664956, 125683853, 125683854, 125683855.
2) Propenoyl-CoA <=> 3-Hydroxypropionyl-CoA. 3-Hydroxypropionyl-CoA <=> Propenoyl-CoA + H2O (R03045, EC 4.2.1.17). Catalysed by enoyl-CoA hydratase: 125668655; enoyl-CoA hydratase / 3-hydroxyacyl-CoA dehydrogenase / 3,2-trans-enoyl-CoA isomerase: 125665228; enoyl-CoA hydratase / long-chain 3-hydroxyacyl-CoA dehydrogenase: 130054403.
3) 3-Hydroxypropionyl-CoA <=> 3-Hydroxypropanoate. 3-Hydroxypropanoate + CoA <=> 3-Hydroxypropionyl-CoA + H2O (R03158, EC 3.1.2.4). Catalysed by 3-hydroxyisobutyryl-CoA hydrolase: 125646031.
4) 3-Hydroxypropanoate <=> 3-Oxopropanoate. Reaction R01608. No gene is listed for this step.
5) 3-Oxopropanoate => Acetyl-CoA. 3-Oxopropanoate + CoA + NAD+ <=> Acetyl-CoA + CO2 + NADH + H+ (R00705, EC 1.2.1.18, 1.2.1.27). Catalysed by malonate-semialdehyde dehydrogenase (acetylating) / methylmalonate-semialdehyde dehydrogenase: 125649806. Alternatively: 3-Oxopropanoate + CoA + NADP+ <=> Acetyl-CoA + CO2 + NADPH + H+ (R00706, EC 1.2.1.18). Catalysed by malonate-semialdehyde dehydrogenase (acetylating) / methylmalonate-semialdehyde dehydrogenase: 125649806.

[Further reactions]
  beta-Alanine <=> 3-Oxopropanoate. beta-Alanine + 2-Oxoglutarate <=> 3-Oxopropanoate + L-Glutamate (R00908, EC 2.6.1.19). Catalysed by 4-aminobutyrate aminotransferase / (S)-3-amino-2-methylpropionate transaminase: 125668134, 130048728.
  beta-Alanine <=> beta-Alanyl-L-lysine. ATP + L-Lysine + beta-Alanine <=> ADP + Orthophosphate + beta-Alanyl-L-lysine (R00910, EC 6.3.2.11). Catalysed by carnosine synthase: 125667616, 125667619, 125673609.
  beta-Alanine => beta-Alanyl-L-arginine. ATP + L-Arginine + beta-Alanine <=> ADP + Orthophosphate + beta-Alanyl-L-arginine (R00912, EC 6.3.2.11). Catalysed by carnosine synthase: 125667616, 125667619, 125673609.
  beta-Alanine => Carnosine. ATP + L-Histidine + beta-Alanine <=> ADP + Orthophosphate + Carnosine (R01164, EC 6.3.2.11). Catalysed by carnosine synthase: 125667616, 125667619, 125673609.
  Carnosine => beta-Alanine + L-Histidine. Carnosine + H2O <=> beta-Alanine + L-Histidine (R01166, EC 3.4.13.18). Catalysed by cytosolic nonspecific dipeptidase: 125683452, 130047475.
  beta-Alanine => beta-Alanyl-N(pi)-methyl-L-histidine. ATP + N(pi)-Methyl-L-histidine + beta-Alanine <=> ADP + Orthophosphate + beta-Alanyl-N(pi)-methyl-L-histidine (R03286, EC 6.3.2.11). Catalysed by carnosine synthase: 125667616, 125667619, 125673609.
  L-Aspartate => beta-Alanine. L-Aspartate <=> beta-Alanine + CO2 (R00489, EC 4.1.1.11, 4.1.1.15). Catalysed by glutamate decarboxylase: 125678747; sulfinoalanine decarboxylase / aspartate 1-decarboxylase: 125646540, 125649507, 125664109.
  Malonyl-CoA => Acetyl-CoA. Malonyl-CoA <=> Acetyl-CoA + CO2 (R00233, EC 4.1.1.9). Catalysed by malonyl-CoA decarboxylase: 125674849.
  Spermine => Spermidine + 3-Aminopropanal. Spermine + Oxygen + H2O <=> Spermidine + 3-Aminopropanal + Hydrogen peroxide (R09076, EC 1.5.3.16, 1.5.3.17). Catalysed by spermine oxidase: 125658062, 125668696, 125668697; polyamine oxidase: 125646288.
  3-Aminopropanal => beta-Alanine. 3-Aminopropanal + NAD+ + H2O <=> beta-Alanine + NADH + H+ (R00904, EC 1.2.1.3, 1.2.1.5). Catalysed by aldehyde dehydrogenase (NAD+): 125650221, 125675612; aldehyde dehydrogenase (NAD(P)+): 125645951; aldehyde dehydrogenase family 9 member A1: 130050972; aldehyde dehydrogenase family 7 member A1: 125650949.
  4-Aminobutyraldehyde => 4-Aminobutanoate. 4-Aminobutyraldehyde + NAD+ + H2O <=> 4-Aminobutanoate + NADH + H+ (R02549, EC 1.2.1.3). Catalysed by aldehyde dehydrogenase (NAD+): 125650221, 125675612; aldehyde dehydrogenase family 9 member A1: 130050972; aldehyde dehydrogenase family 7 member A1: 125650949.
  Spermidine => 3-Aminopropanal. Spermidine + Oxygen + H2O <=> Putrescine + 3-Aminopropanal + Hydrogen peroxide (R09077, EC 1.5.3.17). Catalysed by polyamine oxidase: 125646288.

[Modules complete in this genome]
  Pyrimidine degradation, uracil => beta-alanine, thymine => 3-aminoisobutanoate (M00046)
